One subsystem of EMBL GEMs Vibrio gazogenes ATCC 43942, a genome-scale metabolic model of Vibrio gazogenes ATCC 43942: 98 reactions and 126 genes.
The model file names no subsystems; reactions are grouped by the subsystem or pathway that their identifiers have in BiGG, VMH, KEGG or MetaCyc, so a group may be only a fragment of its pathway.

1. 2  hydroxymethyl phenol transport inout via proton symport
   H+ [extracellular space] + 2 Hydroxymethyl phenol [extracellular space] <-> H+ [cytosol] + 2 Hydroxymethyl phenol [cytosol]

2. 2 Phosphoglycolate transport inout via proton symport
   H+ [extracellular space] + 2-Phosphoglycolate [extracellular space] <-> 2-Phosphoglycolate [cytosol] + H+ [cytosol]

3. 4-hydroxy-L-threonine transport
   4-Hydroxy-L-threonine [extracellular space] <-> 4-Hydroxy-L-threonine [periplasm]
   Genes: WP_088134145.1 or WP_088134435.1 or WP_088135170.1

4. N-Acetyl-D-glucosamine transport via PEP:Pyr PTS
   Phosphoenolpyruvate [cytosol] + N-Acetyl-D-glucosamine [extracellular space] -> N-Acetyl-D-glucosamine 6-phosphate [cytosol] + Pyruvate [cytosol]
   Genes: (WP_021019442.1 and WP_021019443.1 and WP_088134409.1) or (WP_021019441.1 and WP_021019442.1 and WP_021019443.1 and WP_021019545.1)

5. Adenosine transport in via proton symport
   Adenosine [extracellular space] + H+ [extracellular space] -> Adenosine [cytosol] + H+ [cytosol]
   Genes: WP_088133511.1

6. L-arabinose transport via ABC system, EC 3.6.3.17
   ATP [cytosol] + H2O [cytosol] + L-Arabinose [extracellular space] -> ADP [cytosol] + L-Arabinose [cytosol] + H+ [cytosol] + Phosphate [cytosol]
   Genes: (WP_021019200.1 and WP_021019201.1 and WP_021019202.1) or (WP_021021209.1 and WP_021021210.1 and WP_021021211.1)

7. L-arabinose transport via proton symport
   L-Arabinose [extracellular space] + H+ [extracellular space] <-> L-Arabinose [cytosol] + H+ [cytosol]
   Genes: WP_021020185.1 or WP_021020966.1

8. Arbutin transport via PEPPyr PTS
   Phosphoenolpyruvate [cytosol] + Arbutin [extracellular space] -> Arbutin 6-phosphate [cytosol] + Pyruvate [cytosol]
   Genes: WP_021019048.1 and WP_021020696.1 and WP_088134099.1

9. L aspartate reversible transport via proton symport
   L-Aspartate [extracellular space] + H+ [extracellular space] <-> L-Aspartate [cytosol] + H+ [cytosol]
   Genes: WP_088134023.1

10. Cadminum transport out via antiport
   Cadmium [cytosol] + H+ [extracellular space] + Potassium [extracellular space] -> H+ [cytosol] + Potassium [cytosol] + Cadmium [extracellular space]

11. Cellobiose transport via PEP:Pyr PTS
   Phosphoenolpyruvate [cytosol] + Cellobiose [extracellular space] -> Pyruvate [periplasm] + 6pgg c [cytosol]
   Genes: WP_021019082.1

12. Choline sulfate transport in via ABC system
   ATP [cytosol] + H2O [cytosol] + Choline sulfate [extracellular space] -> ADP [cytosol] + H+ [cytosol] + Phosphate [cytosol] + Choline sulfate [cytosol]

13. Citrate transport in via Ni complex
   Citrate [extracellular space] + H+ [extracellular space] + Nickel [extracellular space] -> Citrate [cytosol] + H+ [cytosol] + Nickel [cytosol]

14. Cobalt transport via ABC system
   ATP [cytosol] + H2O [cytosol] + Co2+ [extracellular space] -> ADP [cytosol] + Co2+ [cytosol] + H+ [cytosol] + Phosphate [cytosol]
   Genes: WP_021021056.1 and WP_021021057.1 and WP_088134911.1

15. L-carnitine transport via ABC system
   ATP [cytosol] + H2O [cytosol] + L-Carnitine [extracellular space] -> ADP [cytosol] + L-Carnitine [cytosol] + H+ [cytosol] + Phosphate [cytosol]

16. Cytidine transport in via proton symport
   Cytidine [extracellular space] + H+ [extracellular space] -> Cytidine [cytosol] + H+ [cytosol]
   Genes: WP_088133511.1

17. Diacetyl transport out via proton antiport
   H+ [extracellular space] + Diacetyl [cytosol] -> H+ [cytosol] + Diacetyl [extracellular space]

18. D-alanine transport via proton symport
   D-Alanine [extracellular space] + H+ [extracellular space] <-> D-Alanine [cytosol] + H+ [cytosol]
   Genes: WP_088133514.1 or WP_088134237.1

19. 1-deoxy-d-xyluose transport
   1-deoxy-D-xylulose [extracellular space] <-> 1-deoxy-D-xylulose [periplasm]
   Genes: WP_088134145.1 or WP_088134435.1 or WP_088135170.1

20. Ethanolamine transport inout via proton symport
   Ethanolamine [extracellular space] + H+ [extracellular space] -> Ethanolamine [cytosol] + H+ [cytosol]
   Genes: WP_021021549.1

21. Iron (II) transport via ABC system
   ATP [cytosol] + H2O [cytosol] + Fe2+ [extracellular space] -> ADP [cytosol] + Fe2+ [cytosol] + H+ [cytosol] + Phosphate [cytosol]
   Genes: WP_088133314.1 or WP_088134772.1 or (WP_088133315.1 and WP_088134772.1)

22. Iron  III  dicitrate transport via ABC system
   ATP [cytosol] + H2O [cytosol] + 2 Citrate [extracellular space] + Fe3+ [extracellular space] -> ADP [cytosol] + 2 Citrate [cytosol] + Fe3+ [cytosol] + H+ [cytosol] + Phosphate [cytosol]
   Genes: WP_088134929.1 and WP_088134930.1 and WP_088134931.1

23. Folate transport via proton simport
   H+ [extracellular space] + Folate [extracellular space] <-> H+ [cytosol] + Folate [cytosol]

24. D-fructose transport via PEP:Pyr PTS
   Phosphoenolpyruvate [cytosol] + D-Fructose [extracellular space] -> D-Fructose 1-phosphate [cytosol] + Pyruvate [cytosol]
   Genes: WP_088134245.1 or WP_088134856.1 or (WP_021019923.1 and WP_021020696.1) or (WP_021019048.1 and WP_021020696.1 and WP_088134245.1) or (WP_021019442.1 and WP_021019443.1 and WP_021019923.1 and WP_088134833.1)

25. Fumarate reversible transport via symport
   Fumarate [extracellular space] + H+ [extracellular space] <-> Fumarate [cytosol] + H+ [cytosol]
   Genes: WP_021019268.1

26. D galactose transport in via proton symport
   D-Galactose [extracellular space] + H+ [extracellular space] -> D-Galactose [cytosol] + H+ [cytosol]
   Genes: WP_021020185.1

27. D-galacturonate transport via proton symport, reversible
   D-Galacturonate [extracellular space] + H+ [extracellular space] <-> D-Galacturonate [cytosol] + H+ [cytosol]
   Genes: WP_088134589.1

28. D-gluconate transport via proton symport, reversible
   D-Gluconate [extracellular space] + H+ [extracellular space] <-> D-Gluconate [cytosol] + H+ [cytosol]

29. D-glucose transport via PEP:Pyr PTS
   Phosphoenolpyruvate [cytosol] + D-Glucose [extracellular space] -> D-Glucose 6-phosphate [cytosol] + Pyruvate [cytosol]
   Genes: WP_021019441.1 and WP_021019442.1 and WP_021019443.1 and WP_021019545.1

30. D-glucuronate transport via proton symport, reversible
   D-Glucuronate [extracellular space] + H+ [extracellular space] <-> D-Glucuronate [cytosol] + H+ [cytosol]
   Genes: WP_088134589.1

31. L-glutamate transport via ABC system, EC 3.6.3.21
   ATP [cytosol] + H2O [cytosol] + L-Glutamate [extracellular space] -> ADP [cytosol] + L-Glutamate [cytosol] + H+ [cytosol] + Phosphate [cytosol]
   Genes: WP_021019380.1 and WP_088134612.1

32. L glutamate transport via proton symport  reversible
   L-Glutamate [extracellular space] + H+ [extracellular space] <-> L-Glutamate [cytosol] + H+ [cytosol]
   Genes: WP_051116175.1 or WP_088134023.1

33. Glucan transport via ATP transporter
   ATP [cytosol] + H2O [cytosol] + Beta-1,3/1,4-glucan (Barley, n=6, Glc beta1->3,4 Glc) [extracellular space] -> ADP [cytosol] + H+ [cytosol] + Phosphate [cytosol] + Beta-1,3/1,4-glucan (Barley, n=6, Glc beta1->3,4 Glc) [cytosol]

34. Glucan transport via ATP transporter
   ATP [cytosol] + H2O [cytosol] + Beta-1,3/1,4-glucan (Barley, n=4, Glc beta1->3,4 Glc) [extracellular space] -> ADP [cytosol] + H+ [cytosol] + Phosphate [cytosol] + Beta-1,3/1,4-glucan (Barley, n=4, Glc beta1->3,4 Glc) [cytosol]

35. Na+/glutamate symport
   L-Glutamate [extracellular space] + Sodium [extracellular space] -> L-Glutamate [cytosol] + Sodium [cytosol]
   Genes: WP_051116175.1

36. Glycine transport via ABC system
   ATP [cytosol] + H2O [cytosol] + Glycine [periplasm] -> ADP [cytosol] + Glycine [cytosol] + H+ [cytosol] + Phosphate [cytosol]
   Genes: WP_021020343.1 and WP_021020344.1 and WP_021020345.1 and WP_021020346.1

37. Glycine betaine transport via proton symport, reversible
   Glycine betaine [extracellular space] + H+ [extracellular space] <-> Glycine betaine [cytosol] + H+ [cytosol]
   Genes: WP_021020368.1 or WP_088133081.1 or WP_088133129.1

38. Glycerol-3-phosphate : phosphate antiporter
   Phosphate [cytosol] + Glycerol 3-phosphate [extracellular space] -> Glycerol 3-phosphate [cytosol] + Phosphate [extracellular space]
   Genes: WP_088134366.1

39. Hexadecanoate transport via proton symport
   H+ [extracellular space] + Hexadecanoate (n-C16:0) [extracellular space] -> H+ [cytosol] + Hexadecanoate (n-C16:0) [cytosol]
   Genes: WP_021019509.1

40. Hexadecanoate transport via proton symport
   H+ [periplasm] + Hexadecanoate (n-C16:0) [periplasm] -> H+ [cytosol] + Hexadecanoate (n-C16:0) [cytosol]
   Genes: WP_021019509.1 or WP_088134162.1

41. Mercury transport
   Hg2+ [extracellular space] <-> Hg2+ [cytosol]

42. L-histidine transport via ABC system, EC 3.6.3.21
   ATP [cytosol] + H2O [cytosol] + L-Histidine [extracellular space] -> ADP [cytosol] + H+ [cytosol] + L-Histidine [cytosol] + Phosphate [cytosol]
   Genes: WP_021021378.1 and WP_021021379.1 and WP_021021380.1 and WP_021021381.1

43. Hydroquinone transport inout via proton symport
   H+ [extracellular space] + Hydroquinone [extracellular space] <-> H+ [cytosol] + Hydroquinone [cytosol]

44. Indoleacetaldehyde transport  extracellular
   Indole 3 acetaldehyde [cytosol] <-> Indole 3 acetaldehyde [extracellular space]

45. L isoleucine reversible transport via proton symport
   H+ [extracellular space] + L-Isoleucine [extracellular space] <-> H+ [cytosol] + L-Isoleucine [cytosol]
   Genes: WP_021020705.1

46. Potassium transport via uniport (facilitated diffusion)
   Potassium [extracellular space] -> Potassium [cytosol]
   Genes: WP_027694064.1

47. Lactose transport via PEP:Pyr PTS
   Phosphoenolpyruvate [cytosol] + Lactose [extracellular space] -> Pyruvate [cytosol] + Lactose-6-phosphate [cytosol]

48. Lactose transport via ABC system (import)
   ATP [cytosol] + H2O [cytosol] + Lactose [extracellular space] -> ADP [cytosol] + H+ [cytosol] + Lactose [cytosol] + Phosphate [cytosol]
   Genes: WP_059121587.1 and WP_088133586.1 and WP_088134541.1

49. L leucine reversible transport via proton symport
   H+ [extracellular space] + L-Leucine [extracellular space] <-> H+ [cytosol] + L-Leucine [cytosol]
   Genes: WP_021020705.1

50. L-leucine transport in via sodium symport
   L-Leucine [periplasm] + Sodium [periplasm] <-> L-Leucine [cytosol] + Sodium [cytosol]
   Genes: WP_021020705.1

51. Laminoribiose transport via ABC-transporter
   ATP [cytosol] + H2O [cytosol] + Laminaribiose [extracellular space] -> ADP [cytosol] + H+ [cytosol] + Phosphate [cytosol] + Laminaribiose [cytosol]

52. L lysine transport out via proton antiport reversible
   L-Lysine [cytosol] + H+ [extracellular space] -> H+ [cytosol] + L-Lysine [extracellular space]
   Genes: WP_021020050.1

53. Malate HNa lactate antiporter
   L-Lactate [cytosol] + Sodium [cytosol] + 2 H+ [extracellular space] + L-Malate [extracellular space] -> 2 H+ [cytosol] + L-Malate [cytosol] + L-Lactate [extracellular space] + Sodium [extracellular space]
   Genes: WP_021019017.1

54. L malate reversible transport via proton symport
   H+ [extracellular space] + L-Malate [extracellular space] <-> H+ [cytosol] + L-Malate [cytosol]
   Genes: WP_021019268.1

55. Namalate symporter
   L-Malate [extracellular space] + Sodium [extracellular space] -> L-Malate [cytosol] + Sodium [cytosol]
   Genes: WP_021019998.1

56. Na+/malate symporter
   L-Malate [extracellular space] + Sodium [extracellular space] -> L-Malate [periplasm] + Sodium [periplasm]
   Genes: WP_088134446.1

57. Maltose transport via ABC system, EC 3.6.3.19
   ATP [cytosol] + H2O [cytosol] + Maltose [extracellular space] -> ADP [cytosol] + H+ [cytosol] + Maltose [cytosol] + Phosphate [cytosol]
   Genes: (WP_021021635.1 and WP_021021637.1 and WP_051116234.1) or (WP_021021915.1 and WP_021021919.1 and WP_088133033.1 and WP_088133154.1 and WP_088133155.1)

58. Maltohexaose transport via ABC system
   ATP [cytosol] + H2O [cytosol] + Maltohexaose [extracellular space] -> ADP [cytosol] + H+ [cytosol] + Maltohexaose [cytosol] + Phosphate [cytosol]
   Genes: WP_021021915.1 and WP_021021919.1 and WP_088133033.1 and WP_088133154.1 and WP_088133155.1

59. Maltotriose transport via ABC system, EC 3.6.3
   ATP [cytosol] + H2O [cytosol] + Maltotriose [extracellular space] -> ADP [cytosol] + H+ [cytosol] + Maltotriose [cytosol] + Phosphate [cytosol]
   Genes: WP_021021915.1 and WP_021021919.1 and WP_088133033.1 and WP_088133154.1 and WP_088133155.1

60. MAN1P transport inout via proton symport
   H+ [extracellular space] + D-Mannose 1-phosphate [extracellular space] <-> H+ [cytosol] + D-Mannose 1-phosphate [cytosol]

61. D-mannose transport via PEP:Pyr PTS
   Phosphoenolpyruvate [cytosol] + D-Mannose [extracellular space] -> D-Mannose 6-phosphate [cytosol] + Pyruvate [cytosol]
   Genes: WP_088134245.1 or (WP_021019048.1 and WP_021020696.1 and WP_088134245.1)

62. L-methionine transport via ABC system
   ATP [cytosol] + H2O [cytosol] + L-Methionine [extracellular space] -> ADP [cytosol] + H+ [cytosol] + L-Methionine [cytosol] + Phosphate [cytosol]
   Genes: WP_021020950.1 and WP_021020951.1 and WP_088134299.1

63. Magnesium transport in/out via permease (no H+)
   Magnesium [extracellular space] -> Magnesium [cytosol]
   Genes: WP_021019047.1

64. Mannitol transport via PEP:Pyr PTS
   Phosphoenolpyruvate [cytosol] + D-Mannitol [extracellular space] -> D-Mannitol 1-phosphate [cytosol] + Pyruvate [cytosol]
   Genes: WP_021019442.1 and WP_021019443.1 and WP_088135126.1

65. Manganese transport in via proton symport
   H+ [extracellular space] + Mn2+ [extracellular space] -> H+ [cytosol] + Mn2+ [cytosol]
   Genes: WP_021021301.1 or WP_088133016.1

66. NADH: quinone oxidoreductas, NQR-type
   4 H+ [cytosol] + Sodium [cytosol] + Nicotinamide adenine dinucleotide - reduced [cytosol] + Ubiquinone-8 [cytosol] -> Nicotinamide adenine dinucleotide [cytosol] + Ubiquinol-8 [cytosol] + 3 H+ [periplasm] + Sodium [periplasm]
   Genes: WP_038183383.1 and WP_074371725.1 and WP_088133477.1 and WP_088133478.1 and WP_088133479.1 and WP_088133480.1

67. Sodium proton antiporter (H:NA is 2)
   Sodium [cytosol] + 2 H+ [extracellular space] -> 2 H+ [cytosol] + Sodium [extracellular space]
   Genes: WP_021019473.1

68. Ammonia ireversible transport (periplasm)
   H+ [periplasm] + Ammonium [periplasm] -> H+ [cytosol] + Ammonium [cytosol]
   Genes: WP_021020599.1

69. Octadecanoate transport via proton symport
   H+ [extracellular space] + Octadecanoate (n-C18:0) [extracellular space] -> H+ [cytosol] + Octadecanoate (n-C18:0) [cytosol]
   Genes: WP_021019509.1

70. Octadecanoate transport via proton symport
   H+ [periplasm] + Octadecanoate (n-C18:0) [periplasm] -> H+ [cytosol] + Octadecanoate (n-C18:0) [cytosol]
   Genes: WP_088133305.1

71. Octadecenoate transport via proton symport
   H+ [periplasm] + Octadecenoate (n-C18:1) [periplasm] -> H+ [cytosol] + Octadecenoate (n-C18:1) [cytosol]
   Genes: WP_088133305.1

72. Pdima translocase
   Phthiocerol dimycocerosate A (Mtb) [cytosol] -> Phthiocerol dimycocerosate A (Mtb) [extracellular space]

73. Phosphate transport via ABC system, EC 3.6.3.27
   ATP [cytosol] + H2O [cytosol] + Phosphate [extracellular space] -> ADP [cytosol] + H+ [cytosol] + 2 Phosphate [cytosol]
   Genes: WP_021021518.1 or (WP_021021518.1 and WP_021021519.1 and WP_021021520.1 and WP_021021521.1)

74. L-proline transport via ABC system
   ATP [cytosol] + H2O [cytosol] + L-Proline [extracellular space] -> ADP [cytosol] + H+ [cytosol] + Phosphate [cytosol] + L-Proline [cytosol]
   Genes: WP_088135181.1 and WP_088135182.1 and WP_088135183.1

75. Putrescine transport via ABC system, EC 3.6.3.31
   ATP [cytosol] + H2O [cytosol] + Putrescine [extracellular space] -> ADP [cytosol] + H+ [cytosol] + Phosphate [cytosol] + Putrescine [cytosol]
   Genes: WP_021020291.1 and WP_021020293.1 and WP_088132983.1 and WP_088132984.1

76. Agmatine/putrescine antiporter (periplasm)
   Putrescine [cytosol] + Agmatine [periplasm] <-> Agmatine [cytosol] + Putrescine [periplasm]

77. QUINtex
   Quinate [extracellular space] <-> Quinate [periplasm]

78. D-ribose transport via ABC system, EC 3.6.3.17
   ATP [cytosol] + H2O [cytosol] + D-Ribose [extracellular space] -> ADP [cytosol] + H+ [cytosol] + Phosphate [cytosol] + D-Ribose [cytosol]
   Genes: (WP_021019885.1 and WP_021019888.1 and WP_027694129.1 and WP_088134811.1) or (WP_088133907.1 and WP_088133908.1 and WP_088133909.1 and WP_088133910.1)

79. Ferredoxin:NAD oxidoreductase ( 2 protons traslocation)
   3 H+ [cytosol] + Nicotinamide adenine dinucleotide [cytosol] + Ferredoxin (reduced form 4:2) [cytosol] -> Nicotinamide adenine dinucleotide - reduced [cytosol] + 2 H+ [extracellular space] + Ferredoxin (oxidized form 4:2) [cytosol]
   Genes: WP_021019479.1 and WP_021019480.1 and WP_021019484.1 and WP_088134324.1 and WP_088134325.1 and WP_088134326.1

80. Salicin transport via PEP:Pyr PTS
   Phosphoenolpyruvate [cytosol] + Salicin [extracellular space] -> Pyruvate [cytosol] + Salicin 6-phosphate [cytosol]
   Genes: WP_021019048.1 and WP_021020696.1 and WP_088134099.1

81. L serine reversible transport via proton symport
   H+ [extracellular space] + L-Serine [extracellular space] <-> H+ [cytosol] + L-Serine [cytosol]
   Genes: WP_088132987.1

82. Sulfate transport in via proton symport
   H+ [extracellular space] + Sulfate [extracellular space] -> H+ [cytosol] + Sulfate [cytosol]
   Genes: WP_021019985.1 or WP_088134348.1

83. Spermidine transport via ABC system, EC 3.6.3.31
   ATP [cytosol] + H2O [cytosol] + Spermidine [extracellular space] -> ADP [cytosol] + H+ [cytosol] + Phosphate [cytosol] + Spermidine [cytosol]
   Genes: WP_021020291.1 and WP_021020293.1 and WP_088132983.1 and WP_088132984.1

84. Sulfur diffusion
   Sulfur [extracellular space] <-> Sulfur [cytosol]
   Genes: none (spontaneous)

85. Sucrose transport via PEP:Pyr PTS
   Phosphoenolpyruvate [cytosol] + Sucrose [extracellular space] -> Pyruvate [cytosol] + Sucrose 6-phosphate [cytosol]
   Genes: WP_088133212.1

86. Thiamine transport via ABC system
   ATP [cytosol] + H2O [cytosol] + Thiamin [extracellular space] -> ADP [cytosol] + H+ [cytosol] + Phosphate [cytosol] + Thiamin [cytosol]
   Genes: WP_021019692.1 and WP_027694100.1 and WP_088134577.1

87. Thymidine transport in via proton symport
   H+ [extracellular space] + Thymidine [extracellular space] -> H+ [cytosol] + Thymidine [cytosol]
   Genes: WP_088133511.1

88. Thymine transport inout via proton symport
   H+ [extracellular space] + Thymine [extracellular space] <-> H+ [cytosol] + Thymine [cytosol]

89. Trehalose transport via PEP:Pyr PTS, EC 2.7.1.69
   Phosphoenolpyruvate [cytosol] + Trehalose [extracellular space] -> Pyruvate [cytosol] + Alpha,alpha'-Trehalose 6-phosphate [cytosol]
   Genes: WP_021019441.1 and WP_021019442.1 and WP_021019443.1 and WP_088134300.1

90. Tetradecanoate transport via proton symport
   H+ [extracellular space] + Tetradecanoate (n-C14:0) [extracellular space] -> H+ [cytosol] + Tetradecanoate (n-C14:0) [cytosol]
   Genes: WP_021019509.1

91. Uracil transport in via proton symport
   H+ [extracellular space] + Uracil [extracellular space] -> H+ [cytosol] + Uracil [cytosol]
   Genes: WP_088133383.1

92. L valine reversible transport via proton symport
   H+ [extracellular space] + L-Valine [extracellular space] <-> H+ [cytosol] + L-Valine [cytosol]
   Genes: WP_021020705.1

93. Xylotriose ABC transport
   ATP [cytosol] + H2O [cytosol] + Xylotriose [extracellular space] -> ADP [cytosol] + H+ [cytosol] + Phosphate [cytosol] + Xylotriose [cytosol]

94. Oligo-xylan ABC transport
   ATP [cytosol] + H2O [cytosol] + Xylan (4 backbone units, 1 glcur side chain) [extracellular space] -> ADP [cytosol] + H+ [cytosol] + Phosphate [cytosol] + Xylan (4 backbone units, 1 glcur side chain) [cytosol]

95. Xylobiose ABC transport
   ATP [cytosol] + H2O [cytosol] + Xylobiose [extracellular space] -> ADP [cytosol] + H+ [cytosol] + Phosphate [cytosol] + Xylobiose [cytosol]

96. D-xylose transport in via proton symport
   H+ [extracellular space] + D-Xylose [extracellular space] -> H+ [cytosol] + D-Xylose [cytosol]
   Genes: WP_021019941.1 or WP_021020185.1

97. Formate transport in via proton symport
   Formate [extracellular space] + H+ [extracellular space] -> Formate [cytosol] + H+ [cytosol]
   Genes: WP_021019303.1

98. Formate transport via diffusion
   Formate [cytosol] -> Formate [extracellular space]
   Genes: WP_021019303.1

Subsystem: Transport